Organism: Utricularia gibba
Source: MapMan bin assignment (PLAZA 5.0)

Genes assigned to this bin (1):
- unitig_749.g13604

MapMan bin: Phytohormone action > abscisic acid > perception and signalling > receptor activities > regulatory phosphatase positive regulator (EAR1)
Identifier: 11.1.2.1.3
Parent bin: Phytohormone action > abscisic acid > perception and signalling > receptor activities
